A KEGG organism pathway
Organism: Dokdonia sp. 4H-3-7-5 (Prokaryotes > Bacteria > Bacteroidota > Dokdonia)
Genes are placed on KEGG's reference pathway by orthology. The organism may not use every step.

Reactions
* Succinate + Quinone => Fumarate + Hydroquinone. Quinone + Succinate <=> Hydroquinone + Fumarate (R02164, EC 1.3.5.1). Catalysed by succinate dehydrogenase flavoprotein subunit: Krodi_1514; succinate dehydrogenase iron-sulfur subunit: Krodi_1515; succinate dehydrogenase cytochrome b subunit: Krodi_1513.

Other genes on the map
* Krodi_1581: protoheme IX farnesyltransferase [K02257; EC 2.5.1.141]
* Krodi_1584: hypothetical protein [K02277; EC 7.1.1.9]
* Krodi_1582: cytochrome c oxidase subunit III [K02276; EC 7.1.1.9]
* Krodi_1583: cytochrome c oxidase subunit III [K02276; EC 7.1.1.9]
* Krodi_1562: cytochrome c oxidase subunit I [K02274; EC 7.1.1.9]
* Krodi_1561: cytochrome c oxidase subunit II [K02275; EC 7.1.1.9]
* Krodi_2975: cytochrome oxidase assembly [K02259; EC 1.17.99.9]
* Krodi_2366: cytochrome c oxidase, cbb3-type, subunit I [K15862; EC 7.1.1.9]
* Krodi_2367: hypothetical protein [K00407]
* Krodi_2368: cytochrome c class I [K00406]
* Krodi_1714: cytochrome bd ubiquinol oxidase subunit I [K00425; EC 7.1.1.7]
* Krodi_1713: cytochrome d ubiquinol oxidase, subunit II [K00426; EC 7.1.1.7]
* Krodi_1228: ATP synthase F1, alpha subunit [K02111; EC 7.1.2.2, 7.2.2.1]
* Krodi_0927: ATP synthase F1, beta subunit [K02112; EC 7.1.2.2, 7.2.2.1]
* Krodi_1229: ATP synthase F1, gamma subunit [K02115]
* Krodi_1227: ATP synthase F1, delta subunit [K02113]
* Krodi_0926: ATPase, F1 complex, delta/epsilon subunit-like protein [K02114]
* Krodi_1224: ATP synthase F0, A subunit [K02108]
* Krodi_1226: ATP synthase F0, B subunit [K02109]
* Krodi_1225: H+transporting two-sector ATPase C subunit [K02110]
* Krodi_0770: Inorganic diphosphatase [K01507; EC 3.6.1.1]
* Krodi_2511: Polyphosphate kinase [K00937; EC 2.7.4.1]
* Krodi_2856: Polyphosphate kinase [K00937; EC 2.7.4.1]

This pathway is Oxidative phosphorylation - Dokdonia sp. 4H-3-7-5.
KEGG pathway kdi00190
Class: Metabolism > Energy metabolism

Modules complete in this genome
* Cytochrome c oxidase, cbb3-type (M00156)
* Cytochrome c oxidase, prokaryotes (M00155)
* F-type ATPase, prokaryotes and chloroplasts (M00157)
